Organism: Prevotella histicola F0411. Proteins placed by automatic annotation (unreviewed entries).

Sub-pathway: L-tryptophan from chorismate
Step 5 of 5: tryptophan synthase (EC 4.2.1.20). Genes: HMPREF9138_00588 (G6AER1)
  (1S,2R)-1-C-(indol-3-yl)glycerol 3-phosphate + L-serine = D-glyceraldehyde 3-phosphate + L-tryptophan + H2O [RHEA:10532]

Not placed at a step:
Other members. Genes: HMPREF9138_00353 (G6AE26)

Pathway: L-tryptophan biosynthesis (amino-acid biosynthesis) in Prevotella histicola F0411.
